Transport in Andreesenia angusta DSM 1989
Subsystem of EMBL GEMs Andreesenia angusta DSM 1989, a genome-scale metabolic model of Andreesenia angusta DSM 1989. It holds 45 reactions and 48 genes.
The model file names no subsystems; reactions are grouped by the subsystem or pathway that their identifiers have in BiGG, VMH, KEGG or MetaCyc, so a group may be only a fragment of its pathway.

- 5-Methylthio-D-ribose [extracellular space] + H+ [extracellular space] ⇌ 5-Methylthio-D-ribose [cytosol] + H+ [cytosol]. 5 Methylthio D ribose transport inout via proton symport, no gene assigned.
- ATP [cytosol] + H2O [cytosol] + L-Alanine [extracellular space] → ADP [cytosol] + L-Alanine [cytosol] + H+ [cytosol] + Phosphate [cytosol]. L-alanine transport via ABC system, encoded by WP_071063942.1 and WP_071063944.1 and WP_071063946.1 and WP_071063948.1 and WP_071063950.1.
- ATP [cytosol] + Calcium [cytosol] + H2O [cytosol] → ADP [cytosol] + H+ [cytosol] + Phosphate [cytosol] + Calcium [extracellular space]. Calcium efflux  via ABC system (EC 3.6.3, 3.6.3.8), encoded by WP_071062931.1.
- ATP [cytosol] + Cadmium [cytosol] + H2O [cytosol] → ADP [cytosol] + H+ [cytosol] + Phosphate [cytosol] + Cadmium [extracellular space]. Cadmium transport out via ABC system (EC 3.6.3.46), encoded by WP_097678074.1.
- H+ [extracellular space] + L-Citrulline [extracellular space] ⇌ L-Citrulline [cytosol] + H+ [cytosol]. Citrulline reversible transport via proton symport, no gene assigned.
- Citrate [extracellular space] + H+ [extracellular space] + Nickel [extracellular space] → Citrate [cytosol] + H+ [cytosol] + Nickel [cytosol]. Citrate transport in via Ni complex, no gene assigned.
- Cytosine [extracellular space] + H+ [extracellular space] → Cytosine [cytosol] + H+ [cytosol]. Cytosine transport in via proton symport, encoded by WP_071060802.1.
- ATP [cytosol] + Cu2+ [cytosol] + H2O [cytosol] → ADP [cytosol] + H+ [cytosol] + Phosphate [cytosol] + Cu2+ [extracellular space]. Copper export via ATPase (EC 3.6.3.4), encoded by WP_071064377.1.
- D-Alanine [extracellular space] + H+ [extracellular space] ⇌ D-Alanine [cytosol] + H+ [cytosol]. D-alanine transport via proton symport, encoded by WP_071060682.1 or WP_071064197.1.
- Dodecanoate (n-C12:0) [periplasm] + H+ [periplasm] → Dodecanoate (n-C12:0) [cytosol] + H+ [cytosol]. Dodecanoate transport via proton symport, no gene assigned.
- ATP [cytosol] + H2O [cytosol] + Cys-Gly [extracellular space] → ADP [cytosol] + Cys-Gly [cytosol] + H+ [cytosol] + Phosphate [cytosol]. Dipeptide transport via ABC system  cgly, no gene assigned.
- ATP [cytosol] + H2O [cytosol] + Fe2+ [extracellular space] → ADP [cytosol] + Fe2+ [cytosol] + H+ [cytosol] + Phosphate [cytosol]. Iron (II) transport via ABC system, encoded by WP_071061963.1 or WP_071062103.1 or WP_071062444.1 or (WP_071063152.1 and WP_071063154.1).
- Formate [extracellular space] + H+ [extracellular space] → Formate [cytosol] + H+ [cytosol]. Formate transport in via proton symport, encoded by WP_071061912.1.
- Phosphoenolpyruvate [cytosol] + Galactitol [extracellular space] → Galactitol 1-phosphate [cytosol] + Pyruvate [cytosol]. Galactitol transport via PEP:Pyr PTS, no gene assigned.
- ATP [cytosol] + H2O [cytosol] + L-Glutamate [extracellular space] → ADP [cytosol] + L-Glutamate [cytosol] + H+ [cytosol] + Phosphate [cytosol]. L-glutamate transport via ABC system (EC 3.6.3.21), encoded by WP_071061589.1 and WP_071061592.1.
- H+ [periplasm] + Hexadecanoate (n-C16:0) [periplasm] → H+ [cytosol] + Hexadecanoate (n-C16:0) [cytosol]. Hexadecanoate transport via proton symport, encoded by WP_084655843.1.
- ATP [cytosol] + H2O [cytosol] + L-Isoleucine [extracellular space] → ADP [cytosol] + H+ [cytosol] + L-Isoleucine [cytosol] + Phosphate [cytosol]. L-isoleucine transport via ABC system, encoded by WP_071063942.1 and WP_071063944.1 and WP_071063946.1 and WP_071063948.1 and WP_071063950.1.
- H+ [extracellular space] + L-Isoleucine [extracellular space] ⇌ H+ [cytosol] + L-Isoleucine [cytosol]. L isoleucine reversible transport via proton symport, encoded by WP_071063246.1 and WP_071063248.1.
- Potassium [extracellular space] → Potassium [cytosol]. Potassium transport via uniport (facilitated diffusion), encoded by WP_071061192.1.
- ATP [cytosol] + H2O [cytosol] + L-Leucine [extracellular space] → ADP [cytosol] + H+ [cytosol] + L-Leucine [cytosol] + Phosphate [cytosol]. L-leucine transport via ABC system, encoded by WP_071063942.1 and WP_071063944.1 and WP_071063946.1 and WP_071063948.1 and WP_071063950.1.
- H+ [extracellular space] + L-Leucine [extracellular space] ⇌ H+ [cytosol] + L-Leucine [cytosol]. L leucine reversible transport via proton symport, encoded by WP_071063246.1 and WP_071063248.1.
- L-Lactate [cytosol] + Sodium [cytosol] + 2 H+ [extracellular space] + L-Malate [extracellular space] → 2 H+ [cytosol] + L-Malate [cytosol] + L-Lactate [extracellular space] + Sodium [extracellular space]. Malate HNa lactate antiporter, encoded by WP_071062151.1.
- ATP [cytosol] + H2O [cytosol] + Maltotriose [extracellular space] → ADP [cytosol] + H+ [cytosol] + Maltotriose [cytosol] + Phosphate [cytosol]. Maltotriose transport via ABC system (EC 3.6.3), no gene assigned.
- ATP [cytosol] + H2O [cytosol] + L-Methionine [extracellular space] → ADP [cytosol] + H+ [cytosol] + L-Methionine [cytosol] + Phosphate [cytosol]. L-methionine transport via ABC system, encoded by WP_071060503.1 and WP_071060505.1 and WP_071060508.1.
- ATP [cytosol] + H2O [cytosol] + Magnesium [extracellular space] → ADP [cytosol] + H+ [cytosol] + Magnesium [cytosol] + Phosphate [cytosol]. Magnesium transport via ABC system (EC 3.6.3.2), encoded by WP_071064372.1 or WP_084655645.1.
- Magnesium [extracellular space] → Magnesium [cytosol]. Magnesium transport in/out via permease (no H+), encoded by WP_084655732.1.
- ATP [cytosol] + H2O [cytosol] + Molybdate [extracellular space] → ADP [cytosol] + H+ [cytosol] + Molybdate [cytosol] + Phosphate [cytosol]. Molybdate transport via ABC system (EC 3.6.3.29), encoded by (WP_071061073.1 and WP_071061075.1 and WP_084655656.1) or (WP_071061073.1 and WP_071061075.1 and WP_071061077.1 and WP_084655656.1).
- H+ [extracellular space] + Nitrite [extracellular space] ⇌ H+ [cytosol] + Nitrite [cytosol]. Nitrite transport in via proton symport, reversible, no gene assigned.
- H+ [periplasm] + Undecaprenyl diphosphate galactose-rhamnose-mannose-abequose-acetyl [cytosol] → H+ [cytosol] + Undecaprenyl diphosphate galactose-rhamnose-mannose-abequose-acetyl [periplasm]. O-antigen unit (O5) translocase, no gene assigned.
- Undecaprenyl diphosphate galactose-rhamnose-mannose-abequose-acetyl [periplasm] → Undecaprenyl diphosphate galactose-rhamnose-mannose-abequose-acetyl [extracellular space]. O-antigen unit (O5) translocase, no gene assigned.
- H+ [periplasm] + Octadecanoate (n-C18:0) [periplasm] → H+ [cytosol] + Octadecanoate (n-C18:0) [cytosol]. Octadecanoate transport via proton symport, no gene assigned.
- H+ [periplasm] + Octadecenoate (n-C18:1) [periplasm] → H+ [cytosol] + Octadecenoate (n-C18:1) [cytosol]. Octadecenoate transport via proton symport, no gene assigned.
- ATP [cytosol] + H2O [cytosol] + Phosphate [extracellular space] → ADP [cytosol] + H+ [cytosol] + 2 Phosphate [cytosol]. Phosphate transport via ABC system (EC 3.6.3.27), encoded by WP_097678047.1.
- 3 Sodium [extracellular space] + Phosphate [extracellular space] → 3 Sodium [cytosol] + Phosphate [cytosol]. Phosphate transport in/out via three Na+ symporter, encoded by WP_071062869.1.
- H+ [extracellular space] + O-Phospho-L-serine [extracellular space] ⇌ H+ [cytosol] + O-Phospho-L-serine [cytosol]. O Phospho L serine transport in via proton symport, no gene assigned.
- H+ [extracellular space] + Riboflavin [extracellular space] → H+ [cytosol] + Riboflavin [cytosol]. Riboflavin transport in via proton symport, encoded by WP_097678079.1.
- 3 H+ [cytosol] + NAD+ [cytosol] + Ferredoxin (reduced form 4:2) [cytosol] → NADH [cytosol] + 2 H+ [extracellular space] + Ferredoxin (oxidized form 4:2) [cytosol]. Ferredoxin:NAD oxidoreductase ( 2 protons traslocation), encoded by WP_071062404.1 and WP_071062406.1 and WP_071062408.1 and WP_071062410.1 and WP_071062412.1 and WP_071062704.1.
- Sulfur [extracellular space] ⇌ Sulfur [cytosol]. Sulfur diffusion, spontaneous (no gene).
- ATP [cytosol] + H2O [cytosol] + Thiamin [extracellular space] → ADP [cytosol] + H+ [cytosol] + Phosphate [cytosol] + Thiamin [cytosol]. Thiamine transport via ABC system, no gene assigned.
- H+ [periplasm] + Tetradecanoate (n-C14:0) [periplasm] → H+ [cytosol] + Tetradecanoate (n-C14:0) [cytosol]. Tetradecanoate transport via proton symport, no gene assigned.
- ATP [cytosol] + H2O [cytosol] + L-Valine [extracellular space] → ADP [cytosol] + H+ [cytosol] + Phosphate [cytosol] + L-Valine [cytosol]. L-valine transport via ABC system, encoded by WP_071063942.1 and WP_071063944.1 and WP_071063946.1 and WP_071063948.1 and WP_071063950.1.
- H+ [extracellular space] + L-Valine [extracellular space] ⇌ H+ [cytosol] + L-Valine [cytosol]. L valine reversible transport via proton symport, encoded by WP_071063246.1 and WP_071063248.1.
- H+ [extracellular space] + Xanthine [extracellular space] → H+ [cytosol] + Xanthine [cytosol]. Xanthine transport in via proton symport, encoded by WP_071061079.1 or WP_071061190.1.
- ATP [cytosol] + H2O [cytosol] + Co2+ [extracellular space] → ADP [cytosol] + Co2+ [cytosol] + H+ [cytosol] + Phosphate [cytosol]. Cobalt transport via ABC system, encoded by WP_071062339.1 and WP_071062341.1 and WP_084655768.1.
- Co2+ [cytosol] ⇌ Co2+ [extracellular space]. Cobalt (Co+2) transport via diffusion (extracellular to cytoplasm), encoded by WP_084655732.1.

Genes: WP_071063942.1, WP_071063944.1, WP_071063946.1, WP_071063948.1, WP_071063950.1, WP_071062931.1, WP_097678074.1, WP_071062339.1, WP_071062341.1, WP_084655768.1, WP_084655732.1, WP_071060802.1, WP_071064377.1, WP_071060682.1, WP_071064197.1, WP_071061963.1, WP_071062103.1, WP_071062444.1, WP_071063152.1, WP_071063154.1, WP_071061912.1, WP_071061589.1, WP_071061592.1, WP_084655843.1, WP_071063246.1, WP_071063248.1, WP_071061192.1, WP_071062151.1, WP_071060503.1, WP_071060505.1, WP_071060508.1, WP_071064372.1, WP_084655645.1, WP_071061073.1, WP_071061075.1, WP_084655656.1, WP_071061077.1, WP_097678047.1, WP_071062869.1, WP_097678079.1, WP_071062404.1, WP_071062406.1, WP_071062408.1, WP_071062410.1, WP_071062412.1, WP_071062704.1, WP_071061079.1, WP_071061190.1